Oxidative phosphorylation - Clavibacter nebraskensis
KEGG pathway cmc00190
Organism: Clavibacter nebraskensis (Prokaryotes > Bacteria > Actinomycetota > Clavibacter)
Genes are placed on KEGG's reference pathway by orthology. The organism may not use every step.
Class: Metabolism > Energy metabolism

## Reactions
* Succinate + Quinone => Fumarate + Hydroquinone. Quinone + Succinate <=> Hydroquinone + Fumarate (R02164, EC 1.3.5.1). Catalysed by succinate dehydrogenase flavoprotein subunit: sdhA (CMN_00932); succinate dehydrogenase iron-sulfur subunit: sdhB (CMN_00931); succinate dehydrogenase cytochrome b subunit: sdhC (CMN_00934); succinate dehydrogenase membrane anchor subunit: sdhD (CMN_00933).

## Other genes on the map
* cydA (CMN_01517): cytochrome bd-type menaquinol oxidase, subunit I [K00425; EC 7.1.1.7]
* cydB (CMN_01518): cytochrome bd-type menaquinol oxidase, subunit II [K00426; EC 7.1.1.7]
* ppk (CMN_02456): Cmm ortholog CMM_2503; Cms ortholog CMS_2729 [K00937; EC 2.7.4.1]
* ipyA (CMN_00801): Cmm ortholog CMM_0841; Cms ortholog CMS_0096 [K01507; EC 3.6.1.1]
* atpB (CMN_01133): ATP synthase subunit A [K02108]
* atpF (CMN_01135): ATP synthase subunit B [K02109]
* atpE (CMN_01134): ATP synthase subunit C (Lipid-binding protein) [K02110]
* atpA (CMN_01137): ATP synthase alpha subunit [K02111; EC 7.1.2.2, 7.2.2.1]
* atpD (CMN_01139): ATP synthase beta chain [K02112; EC 7.1.2.2, 7.2.2.1]
* atpH (CMN_01136): ATP synthase delta subunit [K02113]
* atpC (CMN_01140): ATP synthase epsilon chain [K02114]
* atpG (CMN_01138): ATP synthase gamma subunit [K02115]
* ctaB (CMN_01713): protoheme IX farnesyltransferase [K02257; EC 2.5.1.141]
* ctaA (CMN_01712): cytochrome oxidase assembly protein [K02259; EC 1.17.99.9]
* ctaD (CMN_01819): cytochrome c oxidase subunit I [K02274; EC 7.1.1.9]
* ctaC (CMN_01820): cytochrome c oxidase subunit II [K02275; EC 7.1.1.9]
* ctaE (CMN_01811): cytochrome C oxidase subunit III [K02276; EC 7.1.1.9]
* CMN_02234: NADH dehydrogenase [K03885; EC 1.6.5.9]
* qcrC (CMN_01812): menaquinol-cytochrome c reductase, cytochrome c subunit [K03889; EC 7.1.1.8]
* qcrA (CMN_01813): menaquinol-cytochrome C reductase, iron-sulfur subunit [K03890; EC 7.1.1.8]
* qcrB (CMN_01814): menaquinol-cytochrome c reductase, cytochrome B subunit [K03891; EC 7.1.1.8]
* CMN_01818: Cytochrome c oxidase subunit IV [K27109; EC 7.1.1.9]

## Modules complete in this genome
* Succinate dehydrogenase, prokaryotes (M00149)
* Cytochrome bc1 complex respiratory unit (M00151)
* Cytochrome c oxidase, prokaryotes (M00155)
* F-type ATPase, prokaryotes and chloroplasts (M00157)
